EMBL GEMs Desulfatirhabdium butyrativorans DSM 18734: Pentose phosphate pathway
Organism: Desulfatirhabdium butyrativorans DSM 18734
8 reactions and 6 genes.
The model file names no subsystems; reactions are grouped by the subsystem or pathway that their identifiers have in BiGG, VMH, KEGG or MetaCyc, so a group may be only a fragment of its pathway.

1. Glucose 6-phosphate dehydrogenase, EC 1.1.1.49
   D-Glucose 6-phosphate + Nicotinamide adenine dinucleotide phosphate ⇌ 6-phospho-D-glucono-1,5-lactone + H+ + Nicotinamide adenine dinucleotide phosphate - reduced  (cytosol)

2. 6-phosphogluconolactonase, EC 3.1.1.31
   6-phospho-D-glucono-1,5-lactone + H2O → 6-Phospho-D-gluconate + H+  (cytosol)
   Genes: WP_051328120.1

3. Phosphogluconate dehydrogenase, EC 1.1.1.44
   6-Phospho-D-gluconate + Nicotinamide adenine dinucleotide phosphate → CO2 + Nicotinamide adenine dinucleotide phosphate - reduced + D-Ribulose 5-phosphate  (cytosol)
   Genes: WP_028325487.1

4. Ribulose 5-phosphate 3-epimerase, EC 5.1.3.1
   D-Ribulose 5-phosphate ⇌ D-Xylulose 5-phosphate  (cytosol)
   Genes: WP_028325983.1

5. Transketolase, EC 2.2.1.1
   Alpha-D-Ribose 5-phosphate + D-Xylulose 5-phosphate ⇌ Glyceraldehyde 3-phosphate + Sedoheptulose 7-phosphate  (cytosol)
   Genes: WP_028326012.1

6. Transaldolase, EC 2.2.1.2
   Glyceraldehyde 3-phosphate + Sedoheptulose 7-phosphate ⇌ D-Erythrose 4-phosphate + D-Fructose 6-phosphate  (cytosol)
   Genes: WP_028323746.1

7. Transketolase, EC 2.2.1.1
   D-Erythrose 4-phosphate + D-Xylulose 5-phosphate ⇌ D-Fructose 6-phosphate + Glyceraldehyde 3-phosphate  (cytosol)
   Genes: WP_028326012.1

8. Ribose-5-phosphate isomerase, EC 5.3.1.6
   Alpha-D-Ribose 5-phosphate ⇌ D-Ribulose 5-phosphate  (cytosol)
   Genes: WP_028325940.1

Genes: WP_028325487.1, WP_051328120.1, WP_028325983.1, WP_028325940.1, WP_028323746.1, WP_028326012.1